A KEGG organism pathway
Organism: Bifidobacterium choerinum (Prokaryotes > Bacteria > Actinomycetota > Bifidobacterium)
The steps and any description are KEGG's general ones. This genome's genes are matched to them by orthology.

Reactions:
  Succinate + Quinone => Fumarate + Hydroquinone. Quinone + Succinate <=> Hydroquinone + Fumarate (R02164, EC 1.3.5.1). Catalysed by succinate dehydrogenase flavoprotein subunit: BcFMB_08290; succinate dehydrogenase iron-sulfur subunit: BcFMB_08295.

Other genes on the map:
  BcFMB_01325: F0F1 ATP synthase subunit alpha [K02111; EC 7.1.2.2, 7.2.2.1]
  BcFMB_01315: F0F1 ATP synthase subunit beta [K02112; EC 7.1.2.2, 7.2.2.1]
  BcFMB_01320: F0F1 ATP synthase subunit gamma [K02115]
  BcFMB_01330: F0F1 ATP synthase subunit delta [K02113]
  atpC (BcFMB_01310): F0F1 ATP synthase subunit epsilon [K02114]
  BcFMB_01345: ATP synthase F0 subunit A [K02108]
  BcFMB_01335: F0F1 ATP synthase subunit B [K02109]
  BcFMB_01340: ATP synthase F0 subunit C [K02110]
  BcFMB_01490: inorganic pyrophosphatase [K01507; EC 3.6.1.1]
  BcFMB_03350: RNA degradosome polyphosphate kinase [K00937; EC 2.7.4.1]

The pathway described above: Oxidative phosphorylation - Bifidobacterium choerinum
KEGG pathway bcho00190
Class: Metabolism > Energy metabolism

Modules complete in this genome:
  F-type ATPase, prokaryotes and chloroplasts (M00157)
